Alanine and aspartate metabolism in Spirosoma linguale DSM 74
Subsystem of AGORA2 Spirosoma linguale DSM 74, a genome-scale metabolic model of Spirosoma linguale DSM 74, version 2.01. It holds 11 reactions and 15 genes.

1. L-alanine dehydrogenase, EC 1.4.1.1
   L-alanine + H2O + NAD+ -> H+ + NADH + Ammonium + Pyruvate  (cytosol)
   Genes: 504472.7.2902.peg or 504472.7.2996.peg

2. Alanine Racemase, EC 5.1.1.1
   L-alanine <-> D-alanine  (cytosol)
   Genes: 504472.7.2267.peg

3. D-alanine--D-alanine ligase (EC 6.3.2.4)
   2 D-alanine + ATP -> ADP + D-Alanyl-D-alanine + H+ + phosphate  (cytosol)

4. D-Amino acid dehydrogenase, EC 1.4.99.1
   D-alanine + FAD + H2O -> FADH2 + Ammonium + Pyruvate  (cytosol)
   Genes: g.1845.peg.114

5. N-Acetyl-L-Aspartate Amidohydrolase, EC 3.5.1.15
   N-acetyl-L-aspartate(2-) + H2O -> Acetate + L-aspartate  (cytosol)
   Genes: g.1845.peg.5433

6. Argininosuccinate Synthase, EC 6.3.4.5
   L-aspartate + ATP + L-citrulline -> AMP + N(omega)-(L-Arginino)succinate + H+ + Diphosphate  (cytosol)
   Genes: 504472.7.414_23.peg

7. Argininosuccinate Lyase, EC 4.3.2.1
   N(omega)-(L-Arginino)succinate <-> L-arginine + Fumarate  (cytosol)
   Genes: 504472.7.381_26.peg or 504472.7.5934_25.peg

8. Asparagine Synthase (Glutamine-Hydrolysing), EC 6.3.5.4
   L-aspartate + ATP + L-glutamine + H2O -> AMP + L-asparagine + L-glutamate + H+ + Diphosphate  (cytosol)
   Genes: 504472.7.572_11.peg

9. L-Asparagine Amidohydrolase / Cyanoamino Acid Metabolism / Nitrogen Metabolism Ec:3.5.1.1 Ec:3.5.1.38
   L-asparagine + H2O -> L-aspartate + Ammonium  (cytosol)
   Genes: 504472.7.2233_16.peg

10. L-aspartase, EC 4.3.1.1
   L-aspartate -> Fumarate + Ammonium  (cytosol)
   Genes: 504472.5.peg.4081 or 504472.5.peg.4146 or 504472.5.peg.4834

11. Aspartate Transaminase, EC 2.6.1.1
   2-Oxoglutarate + L-aspartate <-> L-glutamate + Oxaloacetate  (cytosol)
   Genes: 504472.7.4398.peg or 504472.7.6514.peg

Genes: 504472.7.2902.peg, 504472.7.2996.peg, 504472.7.2267.peg, 504472.7.381_26.peg, 504472.7.5934_25.peg, 504472.7.414_23.peg, 504472.7.572_11.peg, 504472.5.peg.4081, 504472.5.peg.4146, 504472.5.peg.4834, 504472.7.4398.peg, 504472.7.6514.peg, g.1845.peg.114, g.1845.peg.5433, 504472.7.2233_16.peg